Statin inhibition of cholesterol production
Equus caballus pathway, WikiPathways WP430
This pathway was inferred from Homo sapiens pathway WP430.gpml (WP430_r137242) with a 93.0% conversion rate.
Classified as: cardiovascular system disease; hepatocyte; statin drug pathway; enterocyte

Statins inhibit endogenous cholesterol production by competitive inhibition of HMG-CoA reductase (HMGCR), the enzyme that catalyzes conversion of HMG-CoA to mevalonate, an early rate-limiting step in cholesterol synthesis. This pathway delineates genes involved in statin pharmacogenomics, including genes involved in mediating the effects of statins on plasma lipoprotein metabolism. 

Sources: PharmGKB and Wikipedia

Proteins on this pathway have targeted assays available via the CPTAC Assay Portal.

Interactions (the order is not curated; it follows the arrows of the diagram):
1. HMG-CoA is converted to Mevalonate (catalysed by HMGCR (itself inhibited by Statin))
2. Mevalonate leads to Squalene + [Mevalonate arm in more detail] (catalysed by FDFT1; dashed line)
3. Squalene leads to Cholesterol (catalysed by SQLE; dashed line)
4. Cholesterol is converted to Cholic Acid (catalysed by CYP7A1)
5. Cholesterol is converted to Cholesterol ester (catalysed by SOAT1)
6. Cholesterol ester -- Cholesterol ester (catalysed by MTTP:PDIA2 complex)
7. Cholesterol ester -- (APOC2, APOC3, APOC1, APOA5, APOB, APOE)
8. DAG leads to Triglyceride (also taking part, side not shown in the drawing: Acyl-CoA, Phospholipid; catalysed by DGAT1)
9. Triglyceride -- Triglyceride (catalysed by MTTP:PDIA2 complex)
10. Triglyceride -- (APOC2, APOC3, APOC1, APOA5, APOB, APOE)
11. Fatty acid leads to Acyl-CoA (catalysed by ACSS1)
12. Phospholipid -- Phospholipid (catalysed by MTTP:PDIA2 complex)
13. Phospholipid -- (APOC2, APOC3, APOC1, APOA5, APOB, APOE)
14. VLDL is converted to IDL (catalysed by LPL)
15. VLDL <=> HDL
16. IDL -- IDL (catalysed by LRP1)
17. IDL is converted to LDL (catalysed by LIPC)
18. IDL is converted to Cholesterol
19. LDL -- LDL (catalysed by LDLR)
20. LDL is converted to Cholesterol
21. HDL -- HDL (catalysed by SCARB1)
22. HDL <=> IDL (catalysed by CETP)
23. HDL is converted to Cholesterol
24. Lipoproteins is converted to HDL (catalysed by APOA1:PLTP:APOA2 complex)
25. Lipoproteins is converted to HDL (catalysed by APOA4)
26. Cholesterol -- Cholesterol (catalysed by ABCA1)
27. Cholesterol is converted to HDL (catalysed by LCAT)
28. Cholesterol leads to Cholesterol (catalysed by Group object (ABCG8, ABCG5))
29. (eca-mir-33a (MIR33A), MIR33B) inhibits ABCA1

Genes and proteins (29): ABCA1, ABCG8, APOA1, APOA4, APOC2, MIR33A, APOC3, APOA5, CYP7A1, SCARB1, PLTP, ABCG5, APOA2, LCAT, LDLR, APOB, DGAT1, LPL, MIR33B, SQLE, LIPC, SOAT1, APOE, LRP1, FDFT1, ACSS1, HMGCR, MTTP, PDIA2

Metabolites: Cholesterol (CAS 57-88-5), Squalene (HMDB0000256), Acyl-CoA (CHEBI:17984), Phospholipid (KEGG Compound C00865), DAG (KEGG Compound C00165), VLDL (CHEBI:39027), Cholesterol ester (KEGG Compound C02530), Statin (CHEBI:35664), HMG-CoA (HMDB0001375), IDL (CHEBI:132933), Lipoproteins (CHEBI:6495), Mevalonate (CHEBI:25350), HDL (CHEBI:47775), Fatty acid (KEGG Compound C00162), Cholic Acid (CAS 81-25-4), LDL (CHEBI:47774), Triglyceride (KEGG Compound C00422)

Linked pathways: Mevalonate arm in more detail
Diagram labels: Liver cell; Plasma; Enterocyte; Peripheral tissues
References:
- Wetterau JR et al. (1997) Microsomal triglyceride transfer protein. Biochim Biophys Acta. PMID 9106493
- Chen H et al. (2000) Direct effects of statins on cells primarily involved in atherosclerosis. Hypertens Res. PMID 10770267